Lipopolysaccharide Biosynthesis / Recycling in Jeotgalibaca dankookensis EX 07
Subsystem of EMBL GEMs Jeotgalibaca dankookensis EX 07, a genome-scale metabolic model of Jeotgalibaca dankookensis EX 07. It holds 4 reactions.
The model file names no subsystems; reactions are grouped by the subsystem or pathway that their identifiers have in BiGG, VMH, KEGG or MetaCyc, so a group may be only a fragment of its pathway.

1. Galactosyltransferase LPS O antigen biosynthesis (OGLT)
   Undecaprenyl phosphate + UDPgalactose => UMP + Undecaprenyl-diphosphate-galactose  (cytosol)

2. Rhamnosyl transferase LPS O antigen biosynthesis (ORLT)
   DTDP-L-rhamnose + Undecaprenyl-diphosphate-galactose => DTDP + H+ + Undecaprenyl-diphosphate-galactose-rhamnose  (cytosol)

3. Mannosyl transferase LPS O antigen biosynthesis (OMLT)
   GDP-D-mannose + Undecaprenyl-diphosphate-galactose-rhamnose => GDP + H+ + Undecaprenyl-diphosphate-galactose-rhamnose-mannose  (cytosol)

4. Abequosyl transferase LPS O antigen biosynthesis (OALT)
   Undecaprenyl-diphosphate-galactose-rhamnose-mannose + CDP-abequose => CDP + H+ + Undecaprenyl diphosphate galactose-rhamnose-mannose-abequose  (cytosol)